Glycerophospholipid metabolism in Saccharopolyspora hordei

Class: Membrane lipid metabolism. Proteins placed by automatic annotation (unreviewed entries).

Member: glycerol-3-phosphate dehydrogenase [NAD(P)(+)] (EC 1.1.1.94); glycerol-3-phosphate dehydrogenase (NAD(+)) (EC 1.1.1.8). Genes: gpsA (HNR68_001734, A0A853AEZ0)
  sn-glycerol 3-phosphate + NAD(+) = dihydroxyacetone phosphate + NADH + H(+) [RHEA:11092]
  sn-glycerol 3-phosphate + NADP(+) = dihydroxyacetone phosphate + NADPH + H(+) [RHEA:11096]
